Gut microbiome atlas model msp_0739c: Alanine, aspartate and glutamate metabolism
Organism: Prevotella timonensis (metagenomic species pangenome msp_0739c)
12 reactions.
The model file names no subsystems; reactions are grouped by the subsystem or pathway that their identifiers have in BiGG, VMH, KEGG or MetaCyc, so a group may be only a fragment of its pathway.

1. L-Glutamate:NADP+ oxidoreductase (deaminating) (rxn00184), EC 1.4.1.3, 1.4.1.4
   NADPH + NH3 + 2-Oxoglutarate + H+ -> H2O + NADP + L-Glutamate  (cytosol)

2. L-Glutamate:ammonia ligase (ADP-forming) (rxn00187), EC 6.3.1.2
   ATP + NH3 + L-Glutamate -> ADP + Phosphate + L-Glutamine + H+  (cytosol)

3. L-Glutamate:NADP+ oxidoreductase (transaminating) (rxn00085), EC 1.4.1.13
   NADPH + 2-Oxoglutarate + L-Glutamine + H+ -> NADP + 2 L-Glutamate  (cytosol)

4. L-Aspartate:2-oxoglutarate aminotransferase (rxn00260), EC 2.6.1.1
   2-Oxoglutarate + L-Aspartate <-> L-Glutamate + Oxaloacetate  (cytosol)

5. 4-Aminobutanoate:2-oxoglutarate aminotransferase (rxn01204), EC 2.6.1.19
   2-Oxoglutarate + GABA <-> L-Glutamate + 4-Oxobutanoate  (cytosol)

6. L-Glutamine amidohydrolase (rxn00189), EC 3.5.1.2, 3.5.1.38, 6.3.5.5
   H2O + L-Glutamine -> NH3 + L-Glutamate  (cytosol)

7. L-aspartate:L-glutamine amido-ligase (AMP-forming) (rxn00416), EC 6.3.5.4
   H2O + ATP + L-Aspartate + L-Glutamine -> PPi + AMP + L-Glutamate + L-Asparagine  (cytosol)

8. L-Asparagine amidohydrolase (rxn00342), EC 3.5.1.1, 3.5.1.38
   H2O + L-Asparagine -> NH3 + L-Aspartate  (cytosol)

9. L-Aspartic acid:oxygen oxidoreductase (deaminating) (rxn00262), EC 1.4.3.2, 1.4.3.16
   H2O + O2 + L-Aspartate -> NH3 + H2O2 + Oxaloacetate  (cytosol)

10. L-Aspartate:ammonia ligase (AMP-forming) (rxn00340), EC 6.3.1.1
   ATP + NH3 + L-Aspartate -> PPi + AMP + L-Asparagine  (cytosol)

11. L-Aspartate ammonia-lyase (rxn00347), EC 3.5.1.38, 4.3.1.1
   L-Aspartate -> NH3 + Fumarate  (cytosol)

12. N-(L-Argininosuccinate) arginie-lyase (rxn00802), EC 4.3.2.1
   L-Argininosuccinate -> L-Arginine + Fumarate  (cytosol)